# Basal transcription factors - Teleopsis dalmanni (Malaysian stalk-eyed fly)
KEGG pathway tda03022
Organism: Teleopsis dalmanni (Malaysian stalk-eyed fly) (Eukaryotes > Animals > Insects > Diptera)
Genes are placed on KEGG's reference pathway by orthology. The organism may not use every step.
Class: Genetic Information Processing > Transcription

Genes:
119668904: transcription initiation factor IIA subunit 1-like [K03122]
119670088: transcription initiation factor IIA subunit 1-like [K03122]
119679431: transcription initiation factor IIA subunit 1-like isoform X1 [K03122]
119682005: transcription initiation factor IIA subunit 1-like isoform X1 [K03122]
119682007: transcription initiation factor IIA subunit 1-like isoform X1 [K03122]
119662345: transcription initiation factor IIA subunit 2-like [K03123]
119662409: transcription initiation factor IIA subunit 2-like [K03123]
119662792: transcription initiation factor IIA subunit 2-like [K03123]
119673291: uncharacterized protein LOC119673291 [K03123]
119681231: transcription initiation factor IIA subunit 2-like [K03123]
119682262: transcription initiation factor IIA subunit 2 [K03123]
119682264: transcription initiation factor IIA subunit 2-like [K03123]
119682265: transcription initiation factor IIA subunit 2-like [K03123]
119662306: transcription initiation factor IIB-like [K03124]
119663941: transcription initiation factor IIB-like isoform X1 [K03124]
119671451: transcription initiation factor IIB-like [K03124]
119671458: transcription initiation factor IIB-like [K03124]
119671503: transcription initiation factor IIB-like [K03124]
119678598: transcription factor IIIB 70 kDa subunit-like [K03124]
119681820: transcription initiation factor IIB-like [K03124]
119681901: transcription initiation factor IIB-like [K03124]
119682466: transcription initiation factor IIB-like [K03124]
119682511: transcription initiation factor IIB-like [K03124]
119682917: transcription initiation factor IIB-like [K03124]
119682954: transcription initiation factor IIB-like isoform X1 [K03124]
119683110: transcription initiation factor IIB-like isoform X1 [K03124]
119683187: transcription initiation factor IIB-like [K03124]
TfIIB (119687839): transcription initiation factor IIB [K03124]
119663028: TBP-related factor-like [K03120]
119671448: TATA-box-binding protein-like isoform X1 [K03120]
119674860: TBP-related factor-like [K03120]
119674862: TBP-related factor-like [K03120]
Tbp (119688081): TATA-box-binding protein [K03120]
119689173: TBP-related factor-like [K03120]
119689390: TBP-related factor-like [K03120]
119689684: TBP-related factor-like [K03120]
119690207: TBP-related factor-like [K03120]
119676293: transcription initiation factor TFIID subunit 1-like [K03125; EC 2.3.1.48, 2.7.11.1]
Taf1 (119685621): transcription initiation factor TFIID subunit 1 isoform X1 [K03125; EC 2.3.1.48, 2.7.11.1]
119689372: transcription initiation factor TFIID subunit 1-like isoform X1 [K03125; EC 2.3.1.48, 2.7.11.1]
Taf2 (119666196): transcription initiation factor TFIID subunit 2 [K03128]
Taf7 (119678226): transcription initiation factor TFIID subunit 7 [K03132]
119682889: transcription initiation factor TFIID subunit 7-like [K03132]
119683542: transcription initiation factor TFIID subunit 7-like [K03132]
Taf8 (119670340): transcription initiation factor TFIID subunit 8 [K14649]
119662195: transcription initiation factor TFIID subunit 10b-like [K03134]
119688870: transcription initiation factor TFIID subunit 10-like [K03134]
119689466: transcription initiation factor TFIID subunit 10b-like [K03134]
119670421: transcription initiation factor TFIID subunit 5-like [K03130]
119672661: transcription initiation factor TFIID subunit 5-like [K03130]
wda (119681706): TAF5-like RNA polymerase II p300/CBP-associated factor-associated factor 65 kDa subunit 5L [K03130]
119687398: transcription initiation factor TFIID subunit 5-like [K03130]
Taf4 (119673102): transcription initiation factor TFIID subunit 4 isoform X1 [K03129]
Taf12 (119675807): transcription initiation factor TFIID subunit 12 isoform X1 [K03126]
119680050: transcription initiation factor TFIID subunit 12-like isoform X1 [K03126]
Taf6 (119668837): transcription initiation factor TFIID subunit 6 isoform X1 [K03131]
Taf9 (119681176): transcription initiation factor TFIID subunit 9 [K03133]
Taf11 (119689842): transcription initiation factor TFIID subunit 11 [K03135]
119668120: uncharacterized protein LOC119668120 [K03127]
119668329: transcription initiation factor TFIID subunit 13-like [K03127]
Taf13 (119688163): transcription initiation factor TFIID subunit 13 [K03127]
119669212: general transcription factor IIE subunit 1-like [K03136]
TfIIEalpha (119672217): general transcription factor IIE subunit 1 [K03136]
119673154: LOW QUALITY PROTEIN: general transcription factor IIE subunit 1-like [K03136]
119662930: general transcription factor IIE subunit 2-like [K03137]
119665382: general transcription factor IIE subunit 2-like [K03137]
119674856: general transcription factor IIE subunit 2-like [K03137]
119683637: general transcription factor IIE subunit 2-like [K03137]
119684604: transcription initiation factor IIE subunit beta-like [K03137]
119689421: general transcription factor IIE subunit 2-like isoform X1 [K03137]
119689865: general transcription factor IIE subunit 2-like [K03137]
119689948: general transcription factor IIE subunit 2-like isoform X1 [K03137]
119663437: general transcription factor IIF subunit 1-like [K03138]
119682193: general transcription factor IIF subunit 1-like [K03138]
TfIIFbeta (119682145): general transcription factor IIF subunit 2 [K03139; EC 5.6.2.-]
119682843: general transcription factor IIF subunit 2-like [K03139; EC 5.6.2.-]
119682991: general transcription factor IIF subunit 2-like [K03139; EC 5.6.2.-]
119683238: general transcription factor IIF subunit 2-like [K03139; EC 5.6.2.-]
119683702: general transcription factor IIF subunit 2-like [K03139; EC 5.6.2.-]
119685975: general transcription factor IIF subunit 2-like [K03139; EC 5.6.2.-]
119681619: general transcription factor IIH subunit 1-like isoform X1 [K03141]
119682856: general transcription factor IIH subunit 1-like isoform X1 [K03141]
Ssl1 (119662383): general transcription factor IIH subunit 2 [K03142]
119670619: general transcription factor IIH subunit 2-like [K03142]
119670620: general transcription factor IIH subunit 2-like [K03142]
Tfb4 (119687192): general transcription factor IIH subunit 3 [K03143]
119673378: general transcription factor IIH subunit 4-like [K03144]
119673382: general transcription factor IIH subunit 4-like [K03144]
hay (119673624): general transcription and DNA repair factor IIH helicase subunit XPB [K10843; EC 5.6.2.4]
119674516: general transcription and DNA repair factor IIH helicase subunit XPD-like [K10844; EC 5.6.2.3]
Xpd (119684504): general transcription and DNA repair factor IIH helicase subunit XPD [K10844; EC 5.6.2.3]
119662731: general transcription factor IIH subunit 5-like [K10845]
119677825: general transcription factor IIH subunit 5-like [K10845]
119681413: general transcription factor IIH subunit 5-like [K10845]
119681632: general transcription factor IIH subunit 5-like [K10845]
119671317: cyclin-dependent kinase 7-like [K02202; EC 2.7.11.22, 2.7.11.23]
119671320: cyclin-dependent kinase 7-like [K02202; EC 2.7.11.22, 2.7.11.23]
119680785: CDK-activating kinase assembly factor MAT1-like [K10842]
119685878: CDK-activating kinase assembly factor MAT1-like [K10842]
119680613: cyclin-H-like [K06634]
119681150: cyclin-H-like [K06634]
